Chromatin organisation > nucleosome remodeling
Erigeron canadensis, MapMan bin assignment (PLAZA 5.0)

Identifier: 12.4
Parent bin: Chromatin organisation
Child terms with annotated genes: Chromatin organisation > nucleosome remodeling > SWI/SNF chromatin remodeling complexes (35); Chromatin organisation > nucleosome remodeling > ISWI chromatin remodeling complexes (15); Chromatin organisation > nucleosome remodeling > INO80 chromatin remodeling complex (6); Chromatin organisation > nucleosome remodeling > SWR1 chromatin remodeling complex (12); Chromatin organisation > nucleosome remodeling > ALC1 chromatin remodeling complex (1); Chromatin organisation > nucleosome remodeling > ETL1 chromatin remodeling complex (1); Chromatin organisation > nucleosome remodeling > CHD chromatin remodeling activities (4); Chromatin organisation > nucleosome remodeling > other chromatin remodeling activities (19)

Chromatin organisation > nucleosome remodeling > SWI/SNF chromatin remodeling complexes (35):
- ECA247G2894
- ECA240G4014
- ECA246G4130
- ECA233G2827
- ECA240G1408
- ECA238G1763
- ECA232G3427
- ECA232G1477
- ECA240G2052
- ECA234G0162
- ECA238G3537
- ECA246G4021
- ECA247G1726
- ECA246G4266
- ECA233G1188
- ECA075G0001
- ECA232G0539
- ECA236G0111
- ECA248G1128
- ECA246G2315
- ECA240G3943
- ECA238G1338
- ECA246G0232
- ECA234G3806
- ECA233G1484
- ECA232G0657
- ECA236G4125
- ECA233G3821
- ECA240G2677
- ECA238G4053
- ECA238G2421
- ECA233G1169
- ECA248G0109
- ECA233G0782
- ECA238G1292

Chromatin organisation > nucleosome remodeling > ISWI chromatin remodeling complexes (15):
- ECA248G2284
- ECA233G5772
- ECA232G2661
- ECA248G2427
- ECA236G3003
- ECA240G3320
- ECA247G2312
- ECA248G0607
- ECA233G2461
- ECA246G1536
- ECA232G2871
- ECA246G3964
- ECA246G0532
- ECA246G0024
- ECA236G5107

Chromatin organisation > nucleosome remodeling > INO80 chromatin remodeling complex (6):
ECA232G2486, ECA236G0787, ECA236G4065, ECA246G0903, ECA247G3382, ECA248G3812

Chromatin organisation > nucleosome remodeling > SWR1 chromatin remodeling complex (12):
ECA238G0057 ECA248G0403 ECA232G4683 ECA233G2073 ECA232G0678 ECA199G0003 ECA236G4399 ECA238G4783 ECA236G0721 ECA233G2875 ECA236G0429 ECA248G0087

Chromatin organisation > nucleosome remodeling > ALC1 chromatin remodeling complex (1):
- ECA236G2937

Chromatin organisation > nucleosome remodeling > ETL1 chromatin remodeling complex (1):
ECA246G1901

Chromatin organisation > nucleosome remodeling > CHD chromatin remodeling activities (4):
- ECA233G4577
- ECA238G2949
- ECA246G5074
- ECA248G2891

Chromatin organisation > nucleosome remodeling > other chromatin remodeling activities (19):
ECA234G3937, ECA238G2994, ECA240G3782, ECA246G1105, ECA238G2794, ECA234G4489, ECA248G3093, ECA240G1465, ECA236G4635, ECA240G1696, ECA234G1929, ECA233G2159, ECA233G4613, ECA236G1018, ECA247G0422, ECA246G1145, ECA240G0965, ECA232G2294, ECA248G0597
